# protein > degradation > ubiquitin > E3 > HECT;protein > postranslational modification > kinase > receptor like cytoplasmatic kinase IX

Organism: Chlamydomonas reinhardtii
Source: MapMan bin assignment (MapMan 3, JGI v5.5)

Genes assigned to this bin (1):
- CHLRE_10g433900v5 (uncharacterized protein)

Parent bin: protein > degradation > ubiquitin > E3 > HECT;protein > postranslational modification > kinase
